Organism: Homo sapiens

Components:
ZC2HC1B (Zinc finger C2HC domain-containing protein 1B, UniProt Q5TFG8)
REP15 (Rab15 effector protein, UniProt Q6BDI9)
GDAP2 (Ganglioside-induced differentiation-associated protein 2, UniProt Q9NXN4)

hu.MAP: huMAP3_04909.1
Evidence: machine learning method evidence used in automatic assertion (ECO:0008004)

Complex: Predicted complex GDAP2-REP15-ZC2HC1B
Complex Portal accession: CPX-17560